Metabolic network bigg_iYL1228 of Klebsiella pneumoniae subsp. pneumoniae (strain ATCC 700721 / MGH 78578): one group of reactions.

- Ornithine carbamoyltransferase (OCBT): carbamoyl phosphate + L-ornithine <=> H(+) + L-citrulline + phosphate [cytoplasm]. Genes: KPN_04659
- Threonine aldolase (THRA): L-threonine => glycine + acetaldehyde [cytoplasm]. Genes: KPN_00903 or KPN78578_28250
- Homocysteine Methyltransferase (HCYSMT2): L-homocysteine + S-Methyl-L-methionine => 2 L-methionine [cytoplasm]. Genes: KPN_00310
- Methionine synthase (METS): (6S)-5-methyl-5,6,7,8-tetrahydrofolate + L-homocysteine => (6S)-5,6,7,8-tetrahydrofolate + L-methionine [cytoplasm]. Genes: KPN_04399 or KPN78578_42690
- UDP-L-Ara4N formyltransferase (ULA4NFT): (6R)-10-formyltetrahydrofolate + UDP-4-amino-4-deoxy-beta-L-arabinose => (6S)-5,6,7,8-tetrahydrofolate + Uridine 5''-diphospho-{beta}-4-deoxy-4-formamido-L-arabinose [cytoplasm]. Genes: KPN78578_38080
- Trans-aconitate methyltransferase (ACONMT): S-adenosyl-L-methionine + trans-aconitate => S-adenosyl-L-homocysteine + E-3-carboxy-2-pentenedioate 6-methyl ester [cytoplasm]. Genes: KPN_01646
- Cyclopropane fatty acid synthase (Phosphatidylglycerol, n-C16:0) (CFAS160G): 2 S-adenosyl-L-methionine + Phosphatidylglycerol (dihexadec-9-enoyl, n-C16:1) => 2 S-adenosyl-L-homocysteine + Cyclopropane phosphatidylglycerol (dihexadec-9,10-cyclo-anoyl, n-C16:0 cyclo) + 2 H(+) [cytoplasm]. Genes: KPN_01999
- Precorrin-2 C20-methyltransferase (CPC2MT): S-adenosyl-L-methionine + Co-precorrin-2 => S-adenosyl-L-homocysteine + H(+) + Co-precorrin-3 [cytoplasm]. Genes: KPN_03189
- Precorrin-3B C17-methyltransferase (CPC3MT): S-adenosyl-L-methionine + Co-precorrin-3 => S-adenosyl-L-homocysteine + Co-precorrin-4 [cytoplasm]. Genes: KPN_03192
- Precorrin-4 C11-methyltransferase (CPC4MT): S-adenosyl-L-methionine + 7 H(+) + Co-precorrin-4 => S-adenosyl-L-homocysteine + Cobalt-precorrin 5 [cytoplasm]. Genes: KPN_03194
- Precorrin-6Y C5,15-methyltransferase (decarboxylating) (CPC6MT): 2 S-adenosyl-L-methionine + precorrin-6B => 2 S-adenosyl-L-homocysteine + Co-precorrin-8X + CO2 [cytoplasm]. Genes: KPN_03195 and KPN_03196
- Methionyl-tRNA formyltransferase (FMETTRS): (6R)-10-formyltetrahydrofolate + L-Methionyl-tRNA (Met) => (6S)-5,6,7,8-tetrahydrofolate + N-Formylmethionyl-tRNA [cytoplasm]. Genes: KPN78578_36510
- Phosphoribosylglycinamide formyltransferase (GARFT): N(2)-formyl-N(1)-(5-phospho-beta-D-ribosyl)glycinamide + (6S)-5,6,7,8-tetrahydrofolate + H(+) <=> N(1)-(5-phospho-beta-D-ribosyl)glycinamide + (6R)-10-formyltetrahydrofolate [cytoplasm]. Genes: KPN_02825
- Glycine hydroxymethyltransferase, reversible (GHMT2r): (6S)-5,6,7,8-tetrahydrofolate + L-serine <=> (6R)-5,10-methylene-5,6,7,8-tetrahydrofolate + glycine + H2O [cytoplasm]. Genes: KPN78578_28250
- Glycine Cleavage System (GLYCL): (6S)-5,6,7,8-tetrahydrofolate + NAD(+) + glycine => NADH + (6R)-5,10-methylene-5,6,7,8-tetrahydrofolate + CO2 + NH4(+) [cytoplasm]. Genes: KPN_00120 and KPN78578_32760 and KPN78578_32750 and KPN78578_32770
- 3-methyl-2-oxobutanoate hydroxymethyltransferase (MOHMT): (6R)-5,10-methylene-5,6,7,8-tetrahydrofolate + 3-methyl-2-oxobutanoate + H2O => (6S)-5,6,7,8-tetrahydrofolate + 2-dehydropantoate [cytoplasm]. Genes: KPN78578_01400
- Thymidylate synthase (TMDS): (6R)-5,10-methylene-5,6,7,8-tetrahydrofolate + dUMP => dTMP + 7,8-dihydrofolate [cytoplasm]. Genes: KPN78578_31730
- DNA (cytosine-5-)-methyltransferase (DNAMTn2r): S-adenosyl-L-homocysteine + DNA 5-methylcytosine <=> S-adenosyl-L-methionine + DNA [cytoplasm]. Genes: KPN_02428 or KPN_04707
- Phosphoribosylaminoimidazolecarboxamide formyltransferase (AICART): 5-amino-1-(5-phospho-beta-D-ribosyl)imidazole-4-carboxamide + (6R)-10-formyltetrahydrofolate <=> (6S)-5,6,7,8-tetrahydrofolate + 5-formamido-1-(5-phospho-D-ribosyl)imidazole-4-carboxamide [cytoplasm]. Genes: KPN78578_43230
- Uroporphyrinogen methyltransferase (UPP3MT): 2 S-adenosyl-L-methionine + uroporphyrinogen III => 2 S-adenosyl-L-homocysteine + Dihydrosirohydrochlorin + H(+) [cytoplasm]. Genes: KPN_04302 or KPN78578_37170
- Precorrin-5 C1-methyltransferase (CPC5MT): S-adenosyl-L-methionine + Cobalt-precorrin 5 + H2O => S-adenosyl-L-homocysteine + Cobalt-precorrin 6 + 9 H(+) + acetaldehyde [cytoplasm]. Genes: KPN_03193 and KPN78578_31340
- Homocysteine S-methyltransferase (HCYSMT): S-adenosyl-L-methionine + L-homocysteine => S-adenosyl-L-homocysteine + H(+) + L-methionine [cytoplasm]. Genes: KPN_00310
- 2-octaprenyl-6-hydroxyphenol methylase (OHPHM): S-adenosyl-L-methionine + 2-Octaprenyl-6-hydroxyphenol => S-adenosyl-L-homocysteine + 2-Octaprenyl-6-methoxyphenol + H(+) [cytoplasm]. Genes: KPN78578_25970
- 2-Octaprenyl-6-methoxy-benzoquinol methylase (OMBZLM): S-adenosyl-L-methionine + 2-Octaprenyl-6-methoxy-1,4-benzoquinol => S-adenosyl-L-homocysteine + 2-Octaprenyl-3-methyl-6-methoxy- 1,4-benzoquinol + H(+) [cytoplasm]. Genes: KPN78578_42730
- 3-Dimethylubiquinonol 3-methyltransferase (DMQMT): S-adenosyl-L-methionine + 2-Octaprenyl-3-methyl-5-hydroxy-6-methoxy-1,4-benzoquinol => S-adenosyl-L-homocysteine + ubiquinol-8 + H(+) [cytoplasm]. Genes: KPN78578_25970
- S-adenosylmethione:2-demthylmenaquinole methyltransferase (menaquinone 8) (AMMQLT8): S-adenosyl-L-methionine + 2-demethylmenaquinol-8 => S-adenosyl-L-homocysteine + Menaquinol 8 + H(+) [cytoplasm]. Genes: KPN78578_42730
- Aspartate carbamoyltransferase (ASPCT): L-aspartate + carbamoyl phosphate => N-carbamoyl-L-aspartate + H(+) + phosphate [cytoplasm]. Genes: KPN78578_45840 and KPN78578_45830
- Cyclopropane fatty acid synthase (Phosphatidylethanolamine, n-C16:0) (CFAS160E): 2 S-adenosyl-L-methionine + Phosphatidylethanolamine (dihexadec-9enoyl, n-C16:1) => 2 S-adenosyl-L-homocysteine + 3 H(+) + Cyclopropane phosphatidylethanolamine (dihexadec-9,10-cyclo-anoyl, n-C16:0 cyclo) [cytoplasm]. Genes: KPN_01999
- Cyclopropane fatty acid synthase (Phosphatidylethanolamine, n-C18:0) (CFAS180E): 2 S-adenosyl-L-methionine + Phosphatidylethanolamine (dioctadec-11-enoyl, n-C18:1) => 2 S-adenosyl-L-homocysteine + 3 H(+) + Cyclopropane phosphatidylethanolamine (dioctadec-11,12-cyclo-anoyl, n-C18:0 cyclo) [cytoplasm]. Genes: KPN_01999
- Cyclopropane fatty acid synthase (Phosphatidylglycerol, n-C18:0) (CFAS180G): 2 S-adenosyl-L-methionine + Phosphatidylglycerol (dioctadec-11-enoyl, n-C18:1) => 2 S-adenosyl-L-homocysteine + Cyclopropane phosphatidylglycerol (dioctadec-11,12-cyclo-anoyl, n-C18:0 cyclo) + 2 H(+) [cytoplasm]. Genes: KPN_01999

Group: Transferases: transferring one-carbon groups (EC 2.1)
